Organism: Microbacterium paludicola. Proteins placed by automatic annotation (unreviewed entries).

Sub-pathway: L-threonine from L-aspartate
Step 1 of 5: aspartate kinase (EC 2.7.2.4). Genes: E4U02_13890 (A0A4Y9FPU9)
  L-aspartate + ATP = 4-phospho-L-aspartate + ADP [RHEA:23776]
Step 2 of 5: aspartate-semialdehyde dehydrogenase (EC 1.2.1.11). Genes: asd (E4U02_13875, A0A4Y9FP90)
  L-aspartate 4-semialdehyde + phosphate + NADP(+) = 4-phospho-L-aspartate + NADPH + H(+) [RHEA:24284]
Step 3 of 5: homoserine dehydrogenase (EC 1.1.1.3). Genes: E4U02_10605 (A0A4Y9FW27)
  L-homoserine + NAD(+) = L-aspartate 4-semialdehyde + NADH + H(+) [RHEA:15757]
  L-homoserine + NADP(+) = L-aspartate 4-semialdehyde + NADPH + H(+) [RHEA:15761]
Step 4 of 5: homoserine kinase (EC 2.7.1.39). Genes: thrB (E4U02_10600, A0A4Y9FW40)
  L-homoserine + ATP = O-phospho-L-homoserine + ADP + H(+) [RHEA:13985]

Pathway: L-threonine biosynthesis (amino-acid biosynthesis) in Microbacterium paludicola.
